MapMan bin: Protein biosynthesis > organelle machinery > mitochondrial ribosome > large ribosomal subunit proteome > component mtRPL17
Species: Oryza brachyantha
Database: MapMan bin assignment (PLAZA 5.0)
Identifier: 17.7.1.1.16
Parent bin: Protein biosynthesis > organelle machinery > mitochondrial ribosome > large ribosomal subunit proteome

Genes assigned to this bin (2):
- LOC102701218 (50S ribosomal protein L17-like)
- LOC102714184 (50S ribosomal protein L17-like)
